A KEGG organism pathway
Organism: Weissella soli (Prokaryotes > Bacteria > Bacilli > Weissella)
The steps and any description are KEGG's general ones. This genome's genes are matched to them by orthology.
Only part of this genome's gene assignments is listed here.

## Reaction sequence 1
1) 5-Phospho-alpha-D-ribose 1-diphosphate + L-Glutamine => 5-Phosphoribosylamine. 5-Phosphoribosylamine + Diphosphate + L-Glutamate <=> L-Glutamine + 5-Phospho-alpha-D-ribose 1-diphosphate + H2O (R01072, EC 2.4.2.14). Catalysed by amidophosphoribosyltransferase: purF (WSWS_00397).
2) 5-Phosphoribosylamine => 5'-Phosphoribosylglycinamide. ATP + 5-Phosphoribosylamine + Glycine <=> ADP + Orthophosphate + 5'-Phosphoribosylglycinamide (R04144, EC 6.3.4.13). Catalysed by phosphoribosylamine---glycine ligase: purD (WSWS_00401).
3) 5'-Phosphoribosylglycinamide => 5'-Phosphoribosyl-N-formylglycinamide. 10-Formyltetrahydrofolate + 5'-Phosphoribosylglycinamide <=> Tetrahydrofolate + 5'-Phosphoribosyl-N-formylglycinamide (R04325, EC 2.1.2.2). Catalysed by phosphoribosylglycinamide formyltransferase 1: purN (WSWS_00399).
4) 5'-Phosphoribosyl-N-formylglycinamide => 2-(Formamido)-N1-(5'-phosphoribosyl)acetamidine. ATP + 5'-Phosphoribosyl-N-formylglycinamide + L-Glutamine + H2O <=> ADP + Orthophosphate + 2-(Formamido)-N1-(5'-phosphoribosyl)acetamidine + L-Glutamate (R04463, EC 6.3.5.3). Catalysed by phosphoribosylformylglycinamidine synthase subunit PurS: purL (WSWS_00394); phosphoribosylformylglycinamidine synthase subunit PurQ / glutaminase: WSWS_00395; phosphoribosylformylglycinamidine synthase subunit PurL: WSWS_00396.
5) 2-(Formamido)-N1-(5'-phosphoribosyl)acetamidine => Aminoimidazole ribotide. ATP + 2-(Formamido)-N1-(5'-phosphoribosyl)acetamidine <=> ADP + Orthophosphate + Aminoimidazole ribotide (R04208, EC 6.3.3.1). Catalysed by phosphoribosylformylglycinamidine cyclo-ligase: purM (WSWS_00398).
6) Aminoimidazole ribotide => 5-Carboxyamino-1-(5-phospho-D-ribosyl)imidazole. ATP + Aminoimidazole ribotide + HCO3- <=> ADP + Orthophosphate + 5-Carboxyamino-1-(5-phospho-D-ribosyl)imidazole (R07404, EC 6.3.4.18). Catalysed by 5-(carboxyamino)imidazole ribonucleotide synthase: purK (WSWS_00392), WSWS_01168.
7) 5-Carboxyamino-1-(5-phospho-D-ribosyl)imidazole <=> 1-(5-Phospho-D-ribosyl)-5-amino-4-imidazolecarboxylate (R07405, EC 5.4.99.18). Catalysed by 5-(carboxyamino)imidazole ribonucleotide mutase: purE (WSWS_00391).
8) 1-(5-Phospho-D-ribosyl)-5-amino-4-imidazolecarboxylate <=> 1-(5'-Phosphoribosyl)-5-amino-4-(N-succinocarboxamide)-imidazole. ATP + 1-(5-Phospho-D-ribosyl)-5-amino-4-imidazolecarboxylate + L-Aspartate <=> ADP + Orthophosphate + 1-(5'-Phosphoribosyl)-5-amino-4-(N-succinocarboxamide)-imidazole (R04591, EC 6.3.2.6). Catalysed by phosphoribosylaminoimidazole-succinocarboxamide synthase: purC (WSWS_00393).
9) 1-(5'-Phosphoribosyl)-5-amino-4-(N-succinocarboxamide)-imidazole <=> 1-(5'-Phosphoribosyl)-5-amino-4-imidazolecarboxamide. 1-(5'-Phosphoribosyl)-5-amino-4-(N-succinocarboxamide)-imidazole <=> Fumarate + 1-(5'-Phosphoribosyl)-5-amino-4-imidazolecarboxamide (R04559, EC 4.3.2.2). Catalysed by adenylosuccinate lyase: purB (WSWS_00355).
10) 1-(5'-Phosphoribosyl)-5-amino-4-imidazolecarboxamide => 1-(5'-Phosphoribosyl)-5-formamido-4-imidazolecarboxamide. 10-Formyltetrahydrofolate + 1-(5'-Phosphoribosyl)-5-amino-4-imidazolecarboxamide <=> Tetrahydrofolate + 1-(5'-Phosphoribosyl)-5-formamido-4-imidazolecarboxamide (R04560, EC 2.1.2.3). Catalysed by phosphoribosylaminoimidazolecarboxamide formyltransferase / IMP cyclohydrolase: purH (WSWS_00400).
11) 1-(5'-Phosphoribosyl)-5-formamido-4-imidazolecarboxamide <=> IMP. IMP + H2O <=> 1-(5'-Phosphoribosyl)-5-formamido-4-imidazolecarboxamide (R01127, EC 3.5.4.10). Catalysed by phosphoribosylaminoimidazolecarboxamide formyltransferase / IMP cyclohydrolase: purH.

## Reaction sequence 2
1) IMP => Xanthosine 5'-phosphate. IMP + NAD+ + H2O <=> Xanthosine 5'-phosphate + NADH + H+ (R01130, EC 1.1.1.205). Catalysed by IMP dehydrogenase: guaB (WSWS_00911).
2) Xanthosine 5'-phosphate => GMP. ATP + Xanthosine 5'-phosphate + Ammonia <=> AMP + Diphosphate + GMP (R01230, EC 6.3.5.2). Catalysed by GMP synthase (glutamine-hydrolysing): guaA (WSWS_01601). Alternatively: ATP + Xanthosine 5'-phosphate + L-Glutamine + H2O <=> AMP + Diphosphate + GMP + L-Glutamate (R01231, EC 6.3.5.2). Catalysed by GMP synthase (glutamine-hydrolysing): guaA.
3) GMP <=> GDP. ATP + GMP <=> ADP + GDP (R00332, EC 2.7.4.8). Catalysed by guanylate kinase: WSWS_00244, WSWS_01200.
4) GDP <=> GTP. ATP + GDP <=> ADP + GTP (R00330, EC 2.7.4.6). Catalysed by nucleoside-diphosphate kinase: WSWS_00587.

## Reaction sequence 3
1) IMP => N6-(1,2-Dicarboxyethyl)-AMP. GTP + IMP + L-Aspartate <=> GDP + Orthophosphate + N6-(1,2-Dicarboxyethyl)-AMP (R01135, EC 6.3.4.4). Catalysed by adenylosuccinate synthase: purA (WSWS_00327).
2) N6-(1,2-Dicarboxyethyl)-AMP => AMP. N6-(1,2-Dicarboxyethyl)-AMP <=> Fumarate + AMP (R01083, EC 4.3.2.2). Catalysed by adenylosuccinate lyase: purB.
3) AMP <=> ADP. ATP + AMP <=> 2 ADP (R00127, EC 2.7.4.3). Catalysed by adenylate kinase: WSWS_00117.
4) ADP <=> ATP. ATP + NDP <=> ADP + Nucleoside triphosphate (R00331, EC 2.7.4.6). Catalysed by nucleoside-diphosphate kinase: WSWS_00587.

## Reaction sequence 4
1) ADP => dADP. dADP + Thioredoxin disulfide + H2O <=> Thioredoxin + ADP (R02017, EC 1.17.4.1). Catalysed by ribonucleoside-diphosphate reductase alpha chain: nrdA (WSWS_00344); ribonucleoside-diphosphate reductase beta chain: nrdB (WSWS_00345).
2) dADP <=> dATP. ATP + dADP <=> ADP + dATP (R01137, EC 2.7.4.6). Catalysed by nucleoside-diphosphate kinase: WSWS_00587.
3) New starting compound: GDP => dGDP. dGDP + Thioredoxin disulfide + H2O <=> GDP + Thioredoxin (R02019, EC 1.17.4.1). Catalysed by ribonucleoside-diphosphate reductase alpha chain: nrdA; ribonucleoside-diphosphate reductase beta chain: nrdB.
4) dGDP <=> dGTP. ATP + dGDP <=> ADP + dGTP (R01857, EC 2.7.4.6). Catalysed by nucleoside-diphosphate kinase: WSWS_00587.
5) New starting compound: CDP => dCDP. dCDP + Thioredoxin disulfide + H2O <=> Thioredoxin + CDP (R02024, EC 1.17.4.1). Catalysed by ribonucleoside-diphosphate reductase alpha chain: nrdA; ribonucleoside-diphosphate reductase beta chain: nrdB.
6) dCDP => dCTP. ATP + dCDP <=> ADP + dCTP (R02326, EC 2.7.4.6). Catalysed by nucleoside-diphosphate kinase: WSWS_00587.
7) New starting compound: UDP => dUDP. dUDP + Thioredoxin disulfide + H2O <=> Thioredoxin + UDP (R02018, EC 1.17.4.1). Catalysed by ribonucleoside-diphosphate reductase alpha chain: nrdA; ribonucleoside-diphosphate reductase beta chain: nrdB.
8) dUDP => dUTP. ATP + dUDP <=> ADP + dUTP (R02331, EC 2.7.4.6). Catalysed by nucleoside-diphosphate kinase: WSWS_00587.

## Further reactions
- IMP => Inosine. IMP + H2O <=> Inosine + Orthophosphate (R01126, EC 3.1.3.5). Catalysed by 5'-nucleotidase: WSWS_00529.
- AMP => Adenosine. AMP + H2O <=> Adenosine + Orthophosphate (R00183, EC 3.1.3.5). Catalysed by 5'-nucleotidase: WSWS_00529.
- GMP => Guanosine. GMP + H2O <=> Guanosine + Orthophosphate (R01227, EC 3.1.3.5). Catalysed by 5'-nucleotidase: WSWS_00529.
- D-Ribose 5-phosphate => 5-Phospho-alpha-D-ribose 1-diphosphate. ATP + D-Ribose 5-phosphate <=> AMP + 5-Phospho-alpha-D-ribose 1-diphosphate (R01049, EC 2.7.6.1). Catalysed by ribose-phosphate pyrophosphokinase: prpS (WSWS_00188), WSWS_00900.
- 1-(5'-Phosphoribosyl)-5-amino-4-imidazolecarboxamide <=> 5-Amino-4-imidazolecarboxyamide. 1-(5'-Phosphoribosyl)-5-amino-4-imidazolecarboxamide + Diphosphate <=> 5-Amino-4-imidazolecarboxyamide + 5-Phospho-alpha-D-ribose 1-diphosphate (R04378, EC 2.4.2.7). Catalysed by adenine phosphoribosyltransferase: aprT (WSWS_00580).
- Adenine => Hypoxanthine. Adenine + H2O <=> Hypoxanthine + Ammonia (R01244, EC 3.5.4.2). Catalysed by adenine deaminase: WSWS_00910.
- Hypoxanthine => IMP. IMP + Diphosphate <=> Hypoxanthine + 5-Phospho-alpha-D-ribose 1-diphosphate (R01132, EC 2.4.2.8). Catalysed by hypoxanthine phosphoribosyltransferase: hprT (WSWS_00328), WSWS_01466.
- dAMP <=> dADP. ATP + dAMP <=> ADP + dADP (R01547, EC 2.7.4.3). Catalysed by adenylate kinase: WSWS_00117.
- dAMP <=> Deoxyadenosine. dAMP + H2O <=> Deoxyadenosine + Orthophosphate (R02088, EC 3.1.3.5). Catalysed by 5'-nucleotidase: WSWS_00529.
- AMP <=> Adenine. AMP + Diphosphate <=> Adenine + 5-Phospho-alpha-D-ribose 1-diphosphate (R00190, EC 2.4.2.7). Catalysed by adenine phosphoribosyltransferase: aprT.
- Xanthine => Xanthosine 5'-phosphate. Xanthosine 5'-phosphate + Diphosphate <=> Xanthine + 5-Phospho-alpha-D-ribose 1-diphosphate (R02142, EC 2.4.2.22, 2.4.2.8). Catalysed by hypoxanthine phosphoribosyltransferase: hprT, WSWS_01466; xanthine phosphoribosyltransferase: WSWS_01434.
- Xanthosine 5'-phosphate => Xanthosine. Xanthosine 5'-phosphate + H2O <=> Xanthosine + Orthophosphate (R02719, EC 3.1.3.5). Catalysed by 5'-nucleotidase: WSWS_00529.
- ATP => dATP. ATP + Formate <=> dATP + CO2 + H2O (R11634, EC 1.1.98.6). Catalysed by ribonucleoside-triphosphate reductase (formate): nrdD (WSWS_01078).
- Guanine => GMP. GMP + Diphosphate <=> Guanine + 5-Phospho-alpha-D-ribose 1-diphosphate (R01229, EC 2.4.2.22, 2.4.2.8). Catalysed by hypoxanthine phosphoribosyltransferase: hprT, WSWS_01466; xanthine phosphoribosyltransferase: WSWS_01434.
- dGTP => dGMP. dGTP + H2O <=> dGMP + Diphosphate (R01855, EC 3.6.1.-). Catalysed by XTP/dITP diphosphohydrolase: rdgB (WSWS_00537), WSWS_00540.
- dGMP <=> Deoxyguanosine. dGMP + H2O <=> Deoxyguanosine + Orthophosphate (R01968, EC 3.1.3.5). Catalysed by 5'-nucleotidase: WSWS_00529.
- dGMP <=> dGDP. ATP + dGMP <=> ADP + dGDP (R02090, EC 2.7.4.8). Catalysed by guanylate kinase: WSWS_00244, WSWS_01200.
- N6-Succino-2-amino-2'-deoxyadenylate => dZMP. N6-Succino-2-amino-2'-deoxyadenylate <=> dZMP + Fumarate (R12851, EC 4.3.2.2). Catalysed by adenylosuccinate lyase: purB.
- dZMP => dZDP. dZMP + ATP <=> dZDP + ADP (R12852, EC 2.7.4.8). Catalysed by guanylate kinase: WSWS_00244, WSWS_01200.
- dZDP => dZTP. dZDP + ATP <=> dZTP + ADP (R12853, EC 2.7.4.6). Catalysed by nucleoside-diphosphate kinase: WSWS_00587.
- GTP => Guanosine 3'-diphosphate 5'-triphosphate. ATP + GTP <=> AMP + Guanosine 3'-diphosphate 5'-triphosphate (R00429, EC 2.7.6.5). Catalysed by GTP diphosphokinase / guanosine-3',5'-bis(diphosphate) 3'-diphosphatase: relA (WSWS_00746); GTP pyrophosphokinase: WSWS_00889.
- Guanosine 3'-diphosphate 5'-triphosphate <=> Guanosine 3',5'-bis(diphosphate). Guanosine 3'-diphosphate 5'-triphosphate + H2O <=> Guanosine 3',5'-bis(diphosphate) + Orthophosphate (R03409, EC 3.6.1.11, 3.6.1.40). Catalysed by exopolyphosphatase / guanosine-5'-triphosphate,3'-diphosphate pyrophosphatase: WSWS_00164, WSWS_00226, WSWS_00228.
- Guanosine 3',5'-bis(diphosphate) <=> GDP. Guanosine 3',5'-bis(diphosphate) + H2O <=> GDP + Diphosphate (R00336, EC 3.1.7.2). Catalysed by GTP diphosphokinase / guanosine-3',5'-bis(diphosphate) 3'-diphosphatase: relA.
- GTP => dGTP. GTP + Formate <=> dGTP + CO2 + H2O (R11633, EC 1.1.98.6). Catalysed by ribonucleoside-triphosphate reductase (formate): nrdD.
- IDP <=> ITP. ATP + IDP <=> ADP + ITP (R00722, EC 2.7.4.6). Catalysed by nucleoside-diphosphate kinase: WSWS_00587.
- ITP => IMP. ITP + H2O <=> IMP + Diphosphate (R00720, EC 3.6.1.66). Catalysed by XTP/dITP diphosphohydrolase: rdgB, WSWS_00540.
- ADP-ribose => D-Ribose 5-phosphate. ADP-ribose + H2O <=> AMP + D-Ribose 5-phosphate (R01054, EC 3.6.1.13, 3.6.1.-). Catalysed by ADP-ribose diphosphatase: nudF (WSWS_01017).
- alpha-D-Ribose 1-phosphate <=> D-Ribose 5-phosphate (R01057, EC 5.4.2.2). Catalysed by phosphoglucomutase: WSWS_00989.
- XTP => Xanthosine 5'-phosphate. XTP + H2O <=> Xanthosine 5'-phosphate + Diphosphate (R02720, EC 3.6.1.66). Catalysed by XTP/dITP diphosphohydrolase: rdgB, WSWS_00540.
- dIDP <=> dITP. ATP + dIDP <=> ADP + dITP (R03530, EC 2.7.4.6). Catalysed by nucleoside-diphosphate kinase: WSWS_00587.
- dITP => 2'-Deoxyinosine 5'-phosphate. dITP + H2O <=> 2'-Deoxyinosine 5'-phosphate + Diphosphate (R03531, EC 3.6.1.66). Catalysed by XTP/dITP diphosphohydrolase: rdgB, WSWS_00540.
- 2',3'-Cyclic AMP => 3'-AMP. 2',3'-Cyclic AMP + H2O <=> 3'-AMP (R03537, EC 3.1.4.16). Catalysed by 2',3'-cyclic-nucleotide 2'-phosphodiesterase / 3'-nucleotidase: cpdB (WSWS_01493).
- 3'-AMP => Adenosine. 3'-AMP + H2O <=> Adenosine + Orthophosphate (R01562, EC 3.1.3.6). Catalysed by 2',3'-cyclic-nucleotide 2'-phosphodiesterase / 3'-nucleotidase: cpdB.
- 2',3'-Cyclic GMP => Guanosine 3'-phosphate. 2',3'-Cyclic GMP + H2O <=> Guanosine 3'-phosphate (R05135, EC 3.1.4.16). Catalysed by 2',3'-cyclic-nucleotide 2'-phosphodiesterase / 3'-nucleotidase: cpdB.
- Guanosine 3'-phosphate => Guanosine. Guanosine 3'-phosphate + H2O <=> Guanosine + Orthophosphate (R02148, EC 3.1.3.6). Catalysed by 2',3'-cyclic-nucleotide 2'-phosphodiesterase / 3'-nucleotidase: cpdB.

This pathway is Purine metabolism - Weissella soli.
KEGG pathway wso00230
Class: Metabolism > Nucleotide metabolism

## Modules complete in this genome
- De novo purine biosynthesis, PRPP + glutamine => IMP (M00048)
- Adenine ribonucleotide biosynthesis, IMP => ADP,ATP (M00049)
- Guanine ribonucleotide biosynthesis, IMP => GDP,GTP (M00050)
- Deoxyribonucleotide biosynthesis, ADP/GDP/CDP/UDP => dATP/dGTP/dCTP/dUTP (M00053)
- PRPP biosynthesis, ribose-5P => PRPP (M00005)
